Pathway: Tyrosine metabolism - Exiguobacterium sibiricum
KEGG pathway esi00350
Organism: Exiguobacterium sibiricum (Prokaryotes > Bacteria > Bacilli > Exiguobacterium)
Genes are placed on KEGG's reference pathway by orthology. The organism may not use every step.
Class: Metabolism > Amino acid metabolism

Reactions:
L-Tyrosine <=> 3-(4-Hydroxyphenyl)pyruvate. L-Tyrosine + 2-Oxoglutarate <=> 3-(4-Hydroxyphenyl)pyruvate + L-Glutamate (R00734, EC 2.6.1.1, 2.6.1.9). Catalysed by aspartate aminotransferase: Exig_1774; histidinol-phosphate aminotransferase: Exig_2365.
L-Tyrosine <=> 3-(4-Hydroxyphenyl)pyruvate. L-Tyrosine + H2O + NAD+ <=> 3-(4-Hydroxyphenyl)pyruvate + Ammonia + NADH + H+ (R09830, EC 1.4.1.20). Catalysed by phenylalanine dehydrogenase: Exig_0386.
Succinate semialdehyde => Succinate. Succinate semialdehyde + NAD+ + H2O <=> Succinate + NADH + H+ (R00713, EC 1.2.1.16). Catalysed by succinate-semialdehyde dehydrogenase / glutarate-semialdehyde dehydrogenase: Exig_0263, Exig_1464.
Succinate semialdehyde => Succinate. Succinate semialdehyde + NADP+ + H2O <=> Succinate + NADPH + H+ (R00714, EC 1.2.1.16, 1.2.1.79). Catalysed by succinate-semialdehyde dehydrogenase / glutarate-semialdehyde dehydrogenase: Exig_0263, Exig_1464.
3,4-Dihydroxyphenylethyleneglycol <=> 3,4-Dihydroxymandelaldehyde. 3,4-Dihydroxyphenylethyleneglycol + NAD+ <=> 3,4-Dihydroxymandelaldehyde + NADH + H+ (R04880, EC 1.1.1.1). Catalysed by S-(hydroxymethyl)glutathione dehydrogenase / alcohol dehydrogenase: Exig_2206; acetaldehyde dehydrogenase / alcohol dehydrogenase: Exig_1232.
